A KEGG organism pathway
Organism: Chryseobacterium oranimense (Prokaryotes > Bacteria > Bacteroidota > Chryseobacterium)
Genes are placed on KEGG's reference pathway by orthology. The organism may not use every step.

Reactions
UDP-glucose <=> UDP-glucuronate. UDP-glucose + H2O + 2 NAD+ <=> UDP-glucuronate + 2 NADH + 2 H+ (R00286, EC 1.1.1.22). Catalysed by UDPglucose 6-dehydrogenase: N0B40_13930.
D-Xylulose <=> D-Xylulose 5-phosphate. ATP + D-Xylulose <=> ADP + D-Xylulose 5-phosphate (R01639, EC 2.7.1.17). Catalysed by xylulokinase: N0B40_04030.
D-Glucuronate <=> D-Fructuronate (R01482, EC 5.3.1.12). Catalysed by glucuronate isomerase: uxaC (N0B40_04060).
D-Mannonate <=> 2-Dehydro-3-deoxy-D-gluconate. D-Mannonate <=> 2-Dehydro-3-deoxy-D-gluconate + H2O (R05606, EC 4.2.1.8). Catalysed by mannonate dehydratase: uxuA (N0B40_04050).
D-Galacturonate <=> D-Tagaturonate (R01983, EC 5.3.1.12). Catalysed by glucuronate isomerase: uxaC.
D-Xylose <=> D-Xylulose (R01432, EC 5.3.1.5). Catalysed by xylose isomerase: xylA (N0B40_04035).
D-Ribulose 5-phosphate <=> D-Xylulose 5-phosphate (R01529, EC 5.1.3.1). Catalysed by ribulose-phosphate 3-epimerase: rpe (N0B40_07455).
D-Ribulose <=> D-Ribulose 5-phosphate. ATP + D-Ribulose <=> ADP + D-Ribulose 5-phosphate (R01526, EC 2.7.1.16). Catalysed by L-ribulokinase: N0B40_04130.
L-Arabinose <=> L-Ribulose (R01761, EC 5.3.1.4). Catalysed by L-arabinose isomerase: araA (N0B40_04140).
L-Ribulose <=> L-Ribulose 5-phosphate. ATP + L-Ribulose <=> ADP + L-Ribulose 5-phosphate (R02439, EC 2.7.1.16). Catalysed by L-ribulokinase: N0B40_04130.
L-Ribulose 5-phosphate <=> D-Xylulose 5-phosphate (R05850, EC 5.1.3.4). Catalysed by L-ribulose-5-phosphate 4-epimerase: N0B40_04135.

Name of this pathway: Pentose and glucuronate interconversions - Chryseobacterium oranimense
KEGG pathway cora00040
Class: Metabolism > Carbohydrate metabolism
